Organism: Actinoplanes teichomyceticus. Proteins placed by automatic annotation (unreviewed entries).

Sub-pathway: sirohydrochlorin from precorrin-2
Step 1 of 1: precorrin-2 dehydrogenase (EC 1.3.1.76). Genes: FHX34_10745 (A0A561VG20)
  precorrin-2 + NAD(+) = sirohydrochlorin + NADH + 2 H(+) [RHEA:15613]

Pathway: siroheme biosynthesis (porphyrin-containing compound metabolism) in Actinoplanes teichomyceticus.
